# Coenzyme metabolism > phylloquinone biosynthesis > 1,4-dihydroxy-2-naphtoate-phytyltransferase (MenA/ABC4)

Organism: Panicum hallii
Source: MapMan bin assignment (PLAZA 5.0)

Genes assigned to this bin (1):
- Pahal.9G573900

Identifier: 7.14.7
Parent bin: Coenzyme metabolism > phylloquinone biosynthesis
